Organism: Hydrococcus rivularis NIES-593. Proteins placed by automatic annotation (unreviewed entries).

Sub-pathway: iminoaspartate from L-aspartate (oxidase route)
Step 1 of 1: L-aspartate oxidase (EC 1.4.3.16). Genes: NIES593_14650 (A0A1U7HED4)
  L-aspartate + O2 = iminosuccinate + H2O2 [RHEA:25876]

Sub-pathway: nicotinate D-ribonucleotide from nicotinate
Step 1 of 1: nicotinate phosphoribosyltransferase (EC 6.3.4.21). Genes: NIES593_16595 (A0A1U7HCC8)
  5-phospho-alpha-D-ribose 1-diphosphate + nicotinate + ATP + H2O = nicotinate beta-D-ribonucleotide + ADP + phosphate + diphosphate [RHEA:36163]

Sub-pathway: quinolinate from iminoaspartate
Step 1 of 1: quinolinate synthase (EC 2.5.1.72). Genes: nadA (NIES593_22205, A0A1U7H7N5)
  iminosuccinate + dihydroxyacetone phosphate = quinolinate + phosphate + 2 H2O + H(+) [RHEA:25888]

Sub-pathway: nicotinate D-ribonucleotide from quinolinate
Step 1 of 1: nicotinate-nucleotide diphosphorylase (carboxylating) (EC 2.4.2.19). Genes: NIES593_14035 (A0A1U7HEQ5)
  nicotinate beta-D-ribonucleotide + CO2 + diphosphate = quinolinate + 5-phospho-alpha-D-ribose 1-diphosphate + 2 H(+) [RHEA:12733]

Sub-pathway: deamido-NAD(+) from nicotinate D-ribonucleotide
Step 1 of 1: nicotinate-nucleotide adenylyltransferase (EC 2.7.7.18). Genes: NIES593_16600 (A0A1U7HCD5)
  nicotinate beta-D-ribonucleotide + ATP + H(+) = deamido-NAD(+) + diphosphate [RHEA:22860]

Sub-pathway: NAD(+) from deamido-NAD(+) (L-Gln route)
Step 1 of 1: NAD(+) synthase (glutamine-hydrolyzing) (EC 6.3.5.1). Genes: nadE (NIES593_16615, A0A1U7HCG9)
  deamido-NAD(+) + L-glutamine + ATP + H2O = L-glutamate + AMP + diphosphate + NAD(+) + H(+) [RHEA:24384]

Pathway: NAD(+) biosynthesis (cofactor biosynthesis) in Hydrococcus rivularis NIES-593.
